S-adenosyl-L-methionine biosynthesis in Penicillium freii

Class: Amino-acid biosynthesis. Proteins placed by automatic annotation (unreviewed entries).

Sub-pathway: S-adenosyl-L-methionine from L-methionine
Step 1 of 1: methionine adenosyltransferase (EC 2.5.1.6). Genes: ACN42_g9000 (A0A101MCS7)
  L-methionine + ATP + H2O = S-adenosyl-L-methionine + phosphate + diphosphate [RHEA:21080]

Not placed at a step:
Other members. Genes: ACN42_g10991 (A0A117NKJ7)
